Organism: Sporothrix schenckii ATCC 58251. Proteins placed by automatic annotation (unreviewed entries).

Sub-pathway: L-arginine from L-ornithine and carbamoyl phosphate
Step 3 of 3: argininosuccinate lyase (EC 4.3.2.1). Genes: HMPREF1624_05802 (U7PRR2)
  2-(N(omega)-L-arginino)succinate = fumarate + L-arginine [RHEA:24020]

Sub-pathway: N(2)-acetyl-L-ornithine from L-glutamate
Step 1 of 4: amino-acid N-acetyltransferase (EC 2.3.1.1). Genes: HMPREF1624_07488 (U7PJZ7)
  L-glutamate + acetyl-CoA = N-acetyl-L-glutamate + CoA + H(+) [RHEA:24292]
Step 1 of 4: amino-acid N-acetyltransferase (EC 2.3.1.1); glutamate N-acetyltransferase (EC 2.3.1.35). Genes: HMPREF1624_07852 (U7PJP6)
  L-glutamate + acetyl-CoA = N-acetyl-L-glutamate + CoA + H(+) [RHEA:24292]
  N(2)-acetyl-L-ornithine + L-glutamate = N-acetyl-L-glutamate + L-ornithine [RHEA:15349]
Step 2 of 4: acetylglutamate kinase (EC 2.7.2.8). Genes: HMPREF1624_03341 (U7PWM2)
  N-acetyl-L-glutamate + ATP = N-acetyl-L-glutamyl 5-phosphate + ADP [RHEA:14629]

Not placed at a step:
Other members. Genes: HMPREF1624_07912 (U7PMU0), HMPREF1624_03788 (U7PZT5)

Pathway: L-arginine biosynthesis (amino-acid biosynthesis) in Sporothrix schenckii ATCC 58251.
